# Solute transport > carrier-mediated transport > TOC superfamily > transport protein (NiCoT)

Organism: Salvia bowleyana
Source: MapMan bin assignment (PLAZA 5.0)

Genes assigned to this bin (2):
- SalBow1G2196
- SalBow3G0968

Identifier: 24.2.6.3
Parent bin: Solute transport > carrier-mediated transport > TOC superfamily
